One subsystem of 2775496.3 (emmamglass/ProbioticsAndWomensHealth), a genome-scale metabolic model of Mycobacterium senriense: 18 reactions and 23 genes.
The model file names no subsystems; reactions are grouped by the subsystem or pathway that their identifiers have in BiGG, VMH, KEGG or MetaCyc, so a group may be only a fragment of its pathway.
The model names genes by KEGG entries, such as pecq:AD017_30410. These are probably homologs, not this organism's own genes.

1. Benzoyl phosphate phosphohydrolase, EC 3.6.1.7
   Benzoyl phosphate + H2O => Phosphate + H+ + Benzoate  (cytosol)
   Genes: pecq:AD017_30410 or mpa:MAP_2991c

2. Nitrile aminohydrolase, EC 3.5.5.1
   Cyanobenzene + 2 H2O <=> NH3 + Benzoate  (cytosol)
   Genes: rpj:N234_30720

3. 5-carboxyvanillate 5-carboxy-lyase (vanillate-forming)
   4-Hydroxy-5-methoxy-1,3-benzenedicarboxylate + H+ => Vanillate + CO2  (cytosol)
   Genes: brf:E4M01_02255 or rdi:CMV14_14525

4. vanillate:oxygen oxidoreductase (demethylating), EC 1.14.13.82
   NADH + O2 + H+ + Vanillate => Formaldehyde + Protocatechuate + H2O + NAD  (cytosol)
   Genes: psw:LK03_16045 or mmt:Metme_3553 or buz:AYM40_12115

5. vanillin:NAD oxidoreductase, EC 1.2.1.67
   Vanillin + H2O + NAD <=> NADH + 2 H+ + Vanillate  (cytosol)
   Genes: phr:C6569_00880

6. rxn07627, EC 1.14.13.-
   Thiobenzamide + NADPH + O2 + H+ <=> Thiobenzamide S-oxide + H2O + NADP  (cytosol)
   Genes: ccx:COCOR_04085 or mit:OCO_01800

7. rxn07628, EC 1.14.13.-
   Thiobenzamide S-oxide + NADPH + O2 + H+ <=> Thiobenzamide S,S-dioxide + H2O + NADP  (cytosol)
   Genes: ccx:COCOR_04085 or mit:OCO_01800

8. anthranilyl-CoA,NADH:oxygen oxidoreductase (de-aromatizing), EC 1.14.13.40
   Anthranilyl-CoA + 2 NADPH + O2 + 2 H+ => 2-Amino-5-oxo-cyclohex-1-enecarboxy-CoA + H2O + 2 NADP  (cytosol)
   Genes: mmm:W7S_08110

9. anthranilyl-CoA,NADH:oxygen oxidoreductase (de-aromatizing), EC 1.14.13.40
   2 NADH + O2 + 2 H+ + Anthranilyl-CoA => 2-Amino-5-oxo-cyclohex-1-enecarboxy-CoA + H2O + 2 NAD  (cytosol)
   Genes: mmm:W7S_08110

10. Anthranilate,Nadh:Oxygen Oxidoreductase (1,2-Hydroxylating, Deaminating, Decarboxylating), EC 1.14.12.1
   Anthranilate + NADH + O2 + 3 H+ => NAD + CO2 + NH3 + Catechol  (cytosol)
   Genes: bpdz:BBN53_13280

11. Anthranilate,Nadph:Oxygen Oxidoreductase (1,2-Hydroxylating, Deaminating, Decarboxylating), EC 1.14.12.1
   NADPH + O2 + 3 H+ + Anthranilate => NADP + CO2 + NH3 + Catechol  (cytosol)
   Genes: bpdz:BBN53_13280

12. benzamide hydro-lyase, EC 4.2.1.84
   Cyanobenzene + H2O <=> Benzamide  (cytosol)
   Genes: shy:SHJG_0832 or shum:STHU_34850

13. Acylamide aminohydrolase, EC 3.5.1.4
   Benzamide + H2O => Benzoate + NH3  (cytosol)
   Genes: lagg:B0E33_10030 or mchi:AN480_18915 or mchi:AN480_07575 or mao:MAP4_3284 or mpa:MAP_2143

14. nitrosobenzene:NADP+ oxidoreductase, EC 1.7.1.-
   Nitrobenzol + NADPH + H+ <=> Nitrosobenzene + H2O + NADP  (cytosol)
   Genes: ag:AAK26512

15. hydroxylaminobenzene:NADP+ oxidoreductase, EC 1.7.1.-
   NADPH + H+ + Nitrosobenzene <=> N-Hydroxyarylamine + NADP  (cytosol)
   Genes: ag:AAK26512

16. 4-Hydroxybenzoylformate carboxy-lyase, EC 4.1.1.7
   4-Hydroxybenzoylformate + H+ => p-Hydroxybenzaldehyde + CO2  (cytosol)
   Genes: mfj:MFLOJ_51020

17. Benzoylformate Carboxy-Lyase (Benzaldehyde-Forming), EC 4.1.1.7
   Benzoylformate + H+ => Benzaldehyde + CO2  (cytosol)
   Genes: mfj:MFLOJ_51020

18. 4-Hydroxybenzoate Carboxy-Lyase (Phenol-Forming), EC 4.1.1.61
   4-Hydroxybenzoate + H+ => Phenol + CO2  (cytosol)
   Genes: bsym:CIT39_03230

Subsystem: Aminobenzoate degradation